MapMan bin: Cell cycle organisation > mitosis and meiosis > chromosome segregation > microtubule destabilizing motor protein (Kinesin-13)
Species: Chenopodium quinoa
Database: MapMan bin assignment (PLAZA 5.0)
Identifier: 13.3.2.4
Parent bin: Cell cycle organisation > mitosis and meiosis > chromosome segregation

Genes assigned to this bin (6):
AUR62010998, AUR62021508, LOC110694864, LOC110703357, LOC110728731, LOC110738004
